A KEGG organism pathway
Organism: Halomicrobium mukohataei (Prokaryotes > Archaea > Methanobacteriota > Halomicrobium)
Derived from the reference map by orthology, which does not show that the pathway is active here.

Reactions:
- L-Selenocysteine => L-Alanine + Hydrogen selenide. L-Selenocysteine + Reduced acceptor <=> Hydrogen selenide + L-Alanine + Acceptor (R03599, EC 4.4.1.16). Catalysed by cysteine desulfurase / selenocysteine lyase: Hmuk_1242.
- Selenohomocysteine => L-Selenomethionine. Selenohomocysteine + 5-Methyltetrahydropteroyltri-L-glutamate <=> L-Selenomethionine + Tetrahydropteroyltri-L-glutamate (R09365, EC 2.1.1.14). Catalysed by 5-methyltetrahydropteroyltriglutamate--homocysteine methyltransferase: Hmuk_2667, Hmuk_2668.
- L-Selenomethionine => Selenomethionyl-tRNA(Met). ATP + L-Selenomethionine + tRNA(Met) <=> AMP + Diphosphate + Selenomethionyl-tRNA(Met) (R04773, EC 6.1.1.10). Catalysed by methionyl-tRNA synthetase: Hmuk_2993.
- Selenite => Hydrogen selenide. Hydrogen selenide + 3 NADP+ + 3 H2O <=> Selenite + 3 NADPH + 5 H+ (R03596, EC 1.8.1.9). Catalysed by thioredoxin reductase (NADPH): Hmuk_2414, Hmuk_3111.
- Methylselenic acid => Methaneselenol. 2 NADPH + 2 H+ + Methylselenic acid <=> 2 NADP+ + 2 H2O + Methaneselenol (R09372, EC 1.8.1.9). Catalysed by thioredoxin reductase (NADPH): Hmuk_2414, Hmuk_3111.

Name of this pathway: Selenocompound metabolism - Halomicrobium mukohataei
KEGG pathway hmu00450
Class: Metabolism > Metabolism of other amino acids
